L-leucine biosynthesis in Algoriphagus yeomjeoni

Class: Amino-acid biosynthesis. Proteins placed by automatic annotation (unreviewed entries).

Sub-pathway: L-leucine from 3-methyl-2-oxobutanoate
Step 1 of 4: 2-isopropylmalate synthase (EC 2.3.3.13). Genes: leuA (LV83_03222, A0A327PBB8)
  3-methyl-2-oxobutanoate + acetyl-CoA + H2O = (2S)-2-isopropylmalate + CoA + H(+) [RHEA:21524]
Step 2 of 4: 3-isopropylmalate dehydratase (EC 4.2.1.33). Genes: leuD (LV83_03224, A0A327P4E2), leuC (LV83_03223, A0A327P6R1)
  (2R,3S)-3-isopropylmalate = (2S)-2-isopropylmalate [RHEA:32287]
Step 3 of 4: 3-isopropylmalate dehydrogenase (EC 1.1.1.85). Genes: leuB (LV83_03226, A0A327P499)
  (2R,3S)-3-isopropylmalate + NAD(+) = 4-methyl-2-oxopentanoate + CO2 + NADH [RHEA:32271]
Step 4 of 4: branched-chain-amino-acid transaminase (EC 2.6.1.42). Genes: LV83_03758 (A0A327NY09)
  L-valine + 2-oxoglutarate = 3-methyl-2-oxobutanoate + L-glutamate [RHEA:24813]
  L-leucine + 2-oxoglutarate = 4-methyl-2-oxopentanoate + L-glutamate [RHEA:18321]
  L-isoleucine + 2-oxoglutarate = (S)-3-methyl-2-oxopentanoate + L-glutamate [RHEA:24801]
